Clusters of the STRING functional association network
Organism: Gallus gallus

Mixed, incl. C-terminal tandem repeated domain in type 4 procollagens, and Fibrillar collagens C-terminal domain: ENSGALP00000057063, COL11A1, ENSGALP00000071836, COL4A6, ENSGALP00000073934
Mixed, incl. FACIT collagen trimer, and Trimeric coiled-coil oligomerisation domain of matrilin: MATN4, COL9A1, MARCO, COL9A3, ENSGALP00000067154, ENSGALP00000070238
Mixed, incl. Striated muscle atrophy, and Zinc finger, UBP-type: VWA1, PCOLCE2, COL20A1, ASB2, LOC422171, USP45
Mixed, incl. Proline metabolic process, and Peptidyl-proline hydroxylation: IFITM5, P3H1, P4HA2, PRODH, SLC5A9, SERPINH1, CCDC134, L3HYPDH, TMED8, TMEM38B, FKBP10, P4HA3, PYCR3, NCALD, PYCR1, CRTAP, P4HA1, TMPRSS15, PRODH2, CORO1C, FAM46A, PLS3, D2HGDH, SERPINF1, ALDH4A1, PPIB, CRYM, P4HB, MBTPS2, L2HGDH, ENSGALP00000070065, LOC100858099
Mixed, incl. Proline metabolic process, and Procollagen-proline 4-dioxygenase activity: P4HA2, PRODH, SLC5A9, L3HYPDH, TMED8, P4HA3, PYCR3, PYCR1, P4HA1, TMPRSS15, PRODH2, D2HGDH, ALDH4A1, CRYM, P4HB, L2HGDH, ENSGALP00000070065, LOC100858099
Proline metabolic process, and Procollagen-proline 4-dioxygenase activity: P4HA2, PRODH, L3HYPDH, TMED8, P4HA3, PYCR3, PYCR1, P4HA1, PRODH2, ALDH4A1, CRYM, P4HB, ENSGALP00000070065
RF-1 domain, and TGS-like: MTRF1L, OLA1, HEMK1, MECR, C15H12ORF65
Procollagen-proline 4-dioxygenase activity, and Disulphide isomerase: P4HA2, P4HA3, P4HA1, PRODH2, P4HB
pyrroline-5-carboxylate reductase activity, and Proline dehydrogenase: L3HYPDH, TMED8, PYCR1, CRYM, ENSGALP00000070065
Mixed, incl. Negative regulation of collagen fibril organization, and TRIC channel: IFITM5, P3H1, SERPINH1, CCDC134, TMEM38B, FKBP10, CRTAP, FAM46A, SERPINF1, PPIB, MBTPS2
Negative regulation of collagen fibril organization, and FK506 binding: P3H1, SERPINH1, FKBP10, CRTAP, PPIB
Mostly uncharacterized, incl. Adenosine 5-monophosphoramidase activity, and Spin/Ssty Family: ZFR2, PPP1R16B, DHX35, RASAL2, TEX14, LOC407092, TEKT5, CTSEAL, MIER3, ZCCHC9, TDRD15, LOC427470, ADGRG7, HINT1, SPIN1Z, RERG, TXNL1, TC2N, TBC1D31, FAM83A, NR2C1, SPIN1W, ATAD2, ZNF532, HINTW, LOC427025, ZHX3, PPP1R2, LOC427010, LOC425347, UBAP2, NMRAL1, ZAR1L, LOC374195, ZHX2, TCFL5, CTSE, OTUD3, STK31, ENSGALP00000067038, ANKRD22, HINT2, UBE2R2L
Mostly uncharacterized, incl. Adenosine 5-monophosphoramidase activity, and Spin/Ssty Family: RASAL2, TEX14, TEKT5, CTSEAL, MIER3, ZCCHC9, LOC427470, ADGRG7, HINT1, SPIN1Z, RERG, TXNL1, TC2N, NR2C1, SPIN1W, HINTW, LOC427025, UBAP2, NMRAL1, TCFL5, CTSE, OTUD3, STK31, ENSGALP00000067038, ANKRD22, HINT2, UBE2R2L
Mixed, incl. Adenosine 5-monophosphoramidase activity, and Spin/Ssty Family: TEX14, MIER3, ZCCHC9, LOC427470, HINT1, SPIN1Z, TXNL1, NR2C1, SPIN1W, HINTW, UBAP2, TCFL5, STK31, ENSGALP00000067038, HINT2, UBE2R2L
Mixed, incl. Protein FAM240, and Ubiquitin-associated protein 2: MIER3, LOC427470, TXNL1, UBAP2, TCFL5, STK31
Mixed, incl. Spin/Ssty Family, and Histidine triad (HIT) protein: ZCCHC9, HINT1, SPIN1Z, NR2C1, SPIN1W, HINTW, HINT2, UBE2R2L
Mixed, incl. A1 Propeptide , and NAD(P)H-binding: RASAL2, TEKT5, CTSEAL, ADGRG7, RERG, TC2N, LOC427025, NMRAL1, CTSE, OTUD3, ANKRD22
Mixed, incl. NAD(P)H-binding , and Mitotic cohesin loading: TEKT5, ADGRG7, RERG, LOC427025, NMRAL1, ANKRD22
A1 Propeptide , and Protein K27-linked deubiquitination: RASAL2, CTSEAL, TC2N, CTSE, OTUD3
Mixed, incl. Determination of ventral identity, and ZHX, C2H2 finger domain: ZFR2, PPP1R16B, DHX35, LOC407092, TDRD15, TBC1D31, FAM83A, ATAD2, ZNF532, ZHX3, PPP1R2, LOC427010, LOC425347, ZAR1L, LOC374195, ZHX2
ZHX, C2H2 finger domain, and Rab-GTPase-TBC domain: TBC1D31, FAM83A, ATAD2, ZHX3, ZHX2
Mixed, incl. Zinc-finger C2H2-type 11, and Determination of ventral identity: ZFR2, LOC407092, ZNF532, LOC425347, LOC374195
Cul2-RING ubiquitin ligase complex, and Sorting nexin-10/11: ZER1, ZSWIM8, APPBP2, FEM1C, ZSWIM5, ZYG11A, IL20RB, ZSWIM6, SLC36A4, SNX11, SLAMF8, FEM1B, ST8SIA3Z, IRF2, LOC100859602, ENSGALP00000070347, AAGAB, IRF2BP2
Cul2-RING ubiquitin ligase complex: ZER1, ZSWIM8, APPBP2, ZSWIM5, ZYG11A, ZSWIM6, SNX11, FEM1B, ST8SIA3Z, LOC100859602, ENSGALP00000070347
